Pathway: Phenylalanine, tyrosine and tryptophan biosynthesis - Populus nigra (Lombardy poplar)
KEGG pathway pnz00400
Organism: Populus nigra (Lombardy poplar) (Eukaryotes > Plants > Eudicots > Willow family)
Genes are placed on KEGG's reference pathway by orthology. The organism may not use every step.
Class: Metabolism > Amino acid metabolism

[Shikimate pathway, phosphoenolpyruvate + erythrose-4P => chorismate (module M00022, complete in this genome)]
1. Phosphoenolpyruvate + D-Erythrose 4-phosphate => 2-Dehydro-3-deoxy-D-arabino-heptonate 7-phosphate. Phosphoenolpyruvate + D-Erythrose 4-phosphate + H2O <=> 2-Dehydro-3-deoxy-D-arabino-heptonate 7-phosphate + Orthophosphate (R01826, EC 2.5.1.54). Catalysed by 3-deoxy-7-phosphoheptulonate synthase: 133672395, 133673946, 133691207, 133693751, 133693926.
2. 2-Dehydro-3-deoxy-D-arabino-heptonate 7-phosphate => 3-Dehydroquinate. 2-Dehydro-3-deoxy-D-arabino-heptonate 7-phosphate <=> 3-Dehydroquinate + Orthophosphate (R03083, EC 4.2.3.4). Catalysed by 3-dehydroquinate synthase: 133694649.
3. 3-Dehydroquinate <=> 3-Dehydroshikimate. 3-Dehydroquinate <=> 3-Dehydroshikimate + H2O (R03084, EC 4.2.1.10). Catalysed by 3-dehydroquinate dehydratase / shikimate dehydrogenase: 133669455, 133669456, 133682161, 133694702, 133697269.
4. 3-Dehydroshikimate <=> Shikimate. Shikimate + NADP+ <=> 3-Dehydroshikimate + NADPH + H+ (R02413, EC 1.1.1.25). Catalysed by 3-dehydroquinate dehydratase / shikimate dehydrogenase: 133669455, 133669456, 133682161, 133694702, 133697269.
5. Shikimate => Shikimate 3-phosphate. ATP + Shikimate <=> ADP + Shikimate 3-phosphate (R02412, EC 2.7.1.71). Catalysed by shikimate kinase: 133672909, 133693879.
6. Shikimate 3-phosphate <=> 5-O-(1-Carboxyvinyl)-3-phosphoshikimate. Phosphoenolpyruvate + Shikimate 3-phosphate <=> Orthophosphate + 5-O-(1-Carboxyvinyl)-3-phosphoshikimate (R03460, EC 2.5.1.19). Catalysed by 3-phosphoshikimate 1-carboxyvinyltransferase: 133683079, 133692041.
7. 5-O-(1-Carboxyvinyl)-3-phosphoshikimate => Chorismate. 5-O-(1-Carboxyvinyl)-3-phosphoshikimate <=> Chorismate + Orthophosphate (R01714, EC 4.2.3.5). Catalysed by chorismate synthase: 133697575, 133704132.

[Tryptophan biosynthesis, chorismate => tryptophan (module M00023, complete in this genome)]
1. Chorismate => Anthranilate. Chorismate + Ammonia <=> Anthranilate + Pyruvate + H2O (R00985, EC 4.1.3.27). Catalysed by anthranilate synthase component I: 133680524, 133694010, 133695722; anthranilate synthase component II: 133696536, 133705898. Alternatively: Chorismate + L-Glutamine <=> Anthranilate + Pyruvate + L-Glutamate (R00986, EC 4.1.3.27). Catalysed by anthranilate synthase component I: 133680524, 133694010, 133695722; anthranilate synthase component II: 133696536, 133705898.
2. Anthranilate <=> N-(5-Phospho-D-ribosyl)anthranilate. N-(5-Phospho-D-ribosyl)anthranilate + Diphosphate <=> Anthranilate + 5-Phospho-alpha-D-ribose 1-diphosphate (R01073, EC 2.4.2.18). Catalysed by anthranilate phosphoribosyltransferase: 133677775.
3. N-(5-Phospho-D-ribosyl)anthranilate <=> 1-(2-Carboxyphenylamino)-1-deoxy-D-ribulose 5-phosphate (R03509, EC 5.3.1.24). Catalysed by phosphoribosylanthranilate isomerase: 133680753, 133704908.
4. 1-(2-Carboxyphenylamino)-1-deoxy-D-ribulose 5-phosphate <=> Indoleglycerol phosphate. 1-(2-Carboxyphenylamino)-1-deoxy-D-ribulose 5-phosphate <=> Indoleglycerol phosphate + CO2 + H2O (R03508, EC 4.1.1.48). Catalysed by indole-3-glycerol phosphate synthase: 133683174.
5. Indoleglycerol phosphate <=> L-Tryptophan. L-Serine + Indoleglycerol phosphate <=> L-Tryptophan + D-Glyceraldehyde 3-phosphate + H2O (R02722, EC 4.2.1.20). Catalysed by tryptophan synthase alpha chain: 133691241, 133693724; tryptophan synthase beta chain: 133680894, 133702557, 133703881; tryptophan synthase beta chain: 133670518.

[Phenylalanine biosynthesis, chorismate => arogenate => phenylalanine (module M00910, complete in this genome)]
1. Chorismate <=> Prephenate (R01715, EC 5.4.99.5). Catalysed by chorismate mutase: 133671396, 133673914, 133696745.
2. Prephenate => L-Arogenate. Oxaloacetate + L-Arogenate <=> L-Aspartate + Prephenate (R01731, EC 2.6.1.78). Catalysed by bifunctional aspartate aminotransferase and glutamate/aspartate-prephenate aminotransferase: 133672487, 133695174. Alternatively: L-Arogenate + 2-Oxoglutarate <=> Prephenate + L-Glutamate (R07276, EC 2.6.1.79). Catalysed by bifunctional aspartate aminotransferase and glutamate/aspartate-prephenate aminotransferase: 133672487, 133695174.
3. L-Arogenate => L-Phenylalanine. L-Arogenate <=> L-Phenylalanine + H2O + CO2 (R00691, EC 4.2.1.51, 4.2.1.91). Catalysed by arogenate/prephenate dehydratase: 133680599, 133698542, 133699280, 133702716, 133704049.

[Phenylalanine biosynthesis, chorismate => phenylpyruvate => phenylalanine (module M00024, partly present)]
1. Chorismate <=> Prephenate. Reaction R01715 (133671396, 133673914, 133696745), as in step 1 of module M00910.
2. Prephenate => Phenylpyruvate. Prephenate <=> Phenylpyruvate + H2O + CO2 (R01373, EC 4.2.1.51, 4.2.1.91). Catalysed by arogenate/prephenate dehydratase: 133680599, 133698542, 133699280, 133702716, 133704049.
3. Phenylpyruvate <=> L-Phenylalanine. L-Phenylalanine + 2-Oxoglutarate <=> Phenylpyruvate + L-Glutamate (R00694, EC 2.6.1.1, 2.6.1.5, 2.6.1.9). Catalysed by aspartate aminotransferase, chloroplastic: 133674373, 133689398; tyrosine aminotransferase: 133670655, 133670979, 133671646, 133671705, 133672836, 133672920, 133702672; histidinol-phosphate aminotransferase: 133670242; aspartate aminotransferase, cytoplasmic: 133674943, 133688033, 133688640; aspartate aminotransferase, mitochondrial: 133681433, 133688827; bifunctional aspartate aminotransferase and glutamate/aspartate-prephenate aminotransferase: 133672487, 133695174.

[Further reactions]
- 3-(4-Hydroxyphenyl)pyruvate <=> L-Tyrosine. L-Tyrosine + 2-Oxoglutarate <=> 3-(4-Hydroxyphenyl)pyruvate + L-Glutamate (R00734, EC 2.6.1.1, 2.6.1.5, 2.6.1.9). Catalysed by aspartate aminotransferase, chloroplastic: 133674373, 133689398; tyrosine aminotransferase: 133670655, 133670979, 133671646, 133671705, 133672836, 133672920, 133702672; histidinol-phosphate aminotransferase: 133670242; aspartate aminotransferase, cytoplasmic: 133674943, 133688033, 133688640; aspartate aminotransferase, mitochondrial: 133681433, 133688827; bifunctional aspartate aminotransferase and glutamate/aspartate-prephenate aminotransferase: 133672487, 133695174.
- L-Arogenate => L-Tyrosine. L-Arogenate + NADP+ <=> L-Tyrosine + CO2 + NADPH + H+ (R00733, EC 1.3.1.78). Catalysed by arogenate dehydrogenase (NADP+), plant: 133688644, 133696462, 133705651.
- Indoleglycerol phosphate <=> Indole. Indoleglycerol phosphate <=> Indole + D-Glyceraldehyde 3-phosphate (R02340, EC 4.2.1.20). Catalysed by tryptophan synthase alpha chain: 133691241, 133693724; tryptophan synthase beta chain: 133680894, 133702557, 133703881; tryptophan synthase beta chain: 133670518.
- Indole => L-Tryptophan. L-Serine + Indole <=> L-Tryptophan + H2O (R00674, EC 4.2.1.20). Catalysed by tryptophan synthase alpha chain: 133691241, 133693724; tryptophan synthase beta chain: 133680894, 133702557, 133703881; tryptophan synthase beta chain: 133670518.

[Modules complete in this genome]
- Shikimate pathway, phosphoenolpyruvate + erythrose-4P => chorismate (M00022)
- Tryptophan biosynthesis, chorismate => tryptophan (M00023)
- Tyrosine biosynthesis, chorismate => arogenate => tyrosine (M00040)
- Phenylalanine biosynthesis, chorismate => arogenate => phenylalanine (M00910)
